# O-Antigen repeat unit biosynthesis - Apirhabdus apintestini
KEGG pathway aapt00542
Organism: Apirhabdus apintestini (Prokaryotes > Bacteria > Enterobacteria > Apirhabdus)
The steps and any description are KEGG's general ones. This genome's genes are matched to them by orthology.
Only part of this genome's gene assignments is listed here.
Class: Metabolism > Glycan biosynthesis and metabolism

[Genes]
  wecA (QNH14_07910): UDP-GlcNAc:undecaprenyl-phosphate/decaprenyl-phosphate GlcNAc-1-phosphate transferase [K02851; EC 2.7.8.33, 2.7.8.35]
